Lipoprotein biosynthesis (diacylglyceryl transfer) in Bartonella schoenbuchensis m07a

Class: Protein modification. Proteins placed by automatic annotation (unreviewed entries).

Member: phosphatidylglycerol--prolipoprotein diacylglyceryl transferase (EC 2.5.1.145). Genes: lgt (m07a_09480, N6VCC4)
  L-cysteinyl-[prolipoprotein] + a 1,2-diacyl-sn-glycero-3-phospho-(1'-sn-glycerol) = an S-1,2-diacyl-sn-glyceryl-L-cysteinyl-[prolipoprotein] + sn-glycerol 1-phosphate + H(+) [RHEA:56712]
